# RNA biosynthesis > organelle machinery > RNA polymerase activities > plastid-encoded RNA polymerase (PEP) complex > core components

Organism: Solanum lycopersicum
Source: MapMan bin assignment (MapMan store resource 539)

RNA biosynthesis > organelle machinery > RNA polymerase activities > plastid-encoded RNA polymerase (PEP) complex > core components > core component RpoA (3):
rpoA, Solyc09g050062, Solyc00g500157

RNA biosynthesis > organelle machinery > RNA polymerase activities > plastid-encoded RNA polymerase (PEP) complex > core components > core component RpoB (1):
- rpoB (RNA polymerase beta subunit)

RNA biosynthesis > organelle machinery > RNA polymerase activities > plastid-encoded RNA polymerase (PEP) complex > core components > core component RpoC1 (5):
rpoC1 Solyc00g500052 Solyc00g500135 Solyc00g500205 Solyc00g500319

RNA biosynthesis > organelle machinery > RNA polymerase activities > plastid-encoded RNA polymerase (PEP) complex > core components > core component RpoC2 (6):
rpoC2, Solyc00g500052, Solyc00g500135, Solyc00g500205, Solyc00g500290, Solyc00g500319

Identifier: 15.6.1.2.1
Parent bin: RNA biosynthesis > organelle machinery > RNA polymerase activities > plastid-encoded RNA polymerase (PEP) complex
Child terms with annotated genes: RNA biosynthesis > organelle machinery > RNA polymerase activities > plastid-encoded RNA polymerase (PEP) complex > core components > core component RpoA (3); RNA biosynthesis > organelle machinery > RNA polymerase activities > plastid-encoded RNA polymerase (PEP) complex > core components > core component RpoB (1); RNA biosynthesis > organelle machinery > RNA polymerase activities > plastid-encoded RNA polymerase (PEP) complex > core components > core component RpoC1 (5); RNA biosynthesis > organelle machinery > RNA polymerase activities > plastid-encoded RNA polymerase (PEP) complex > core components > core component RpoC2 (6)
